Psolitum (Penicillium-GEMs): trans-4-hydroxy-L-proline degradation I
Organism: Penicillium solitum
3 reactions and 5 genes.
The model file names no subsystems; reactions are grouped by the subsystem or pathway that their identifiers have in BiGG, VMH, KEGG or MetaCyc, so a group may be only a fragment of its pathway.

1. no name ENZRXN66-19673 (RXN-14472)
   H2O + L-4-hydroxyglutamate semialdehyde + NAD+ -> erythro-4-hydroxy-L-glutamate + 2 H+ + NADH  (CCO-CYTOSOL)
   Genes: PENSP10T00000001972 or PENSP10T00000002715 or PENSP10T00000005584

2. no name ENZRXN66-19782 (4-HYDROXYGLUTAMATE-AMINOTRANSFERASE-RXN)
   2-oxoglutarate + erythro-4-hydroxy-L-glutamate <-> 4-hydroxy-2-oxoglutarate + L-glutamate  (CCO-CYTOSOL)
   Genes: PENSP10T00000004422

3. no name ENZRXN-19513 (4OH2OXOGLUTARALDOL-RXN)
   4-hydroxy-2-oxoglutarate <-> glyoxylate + pyruvate  (CCO-CYTOSOL)
   Genes: PENSP10T00000004886

Genes: PENSP10T00000001972, PENSP10T00000002715, PENSP10T00000005584, PENSP10T00000004886, PENSP10T00000004422